Pantothenate and CoA biosynthesis in Lelliottia amnigena
Subsystem of Lelliottia_amnigena_S3_bc3__testmultiplegenomes_RAST_fbamodel_SEED_model (TheMEMOLab/SalmonMicrobialGenomeAtlas_SMGA), a genome-scale metabolic model of Lelliottia amnigena. It holds 13 reactions and 12 genes.
The model file names no subsystems; reactions are grouped by the subsystem or pathway that their identifiers have in BiGG, VMH, KEGG or MetaCyc, so a group may be only a fragment of its pathway.

reaction | equation | compartment | EC | gene rule | PMID
rxn12510_c0: ATP:pantothenate 4'-phosphotransferase | ATP + PAN → ADP + H+ + 4-phosphopantothenate | cytosol_0 | 2.7.1.33 | Lelliottia_amnigena_S3_bc3__testmultiplegenomes.RAST.CDS.2752 | -
rxn09177_c0: 4 Phosphopantothenate L cysteine ligase | CTP + L-Cysteine + 4-phosphopantothenate → PPi + CMP + 2 H+ + (R)-4'-Phosphopantothenoyl-L-cysteine | cytosol_0 | 6.3.2.5 | Lelliottia_amnigena_S3_bc3__testmultiplegenomes.RAST.CDS.2651 | -
rxn02341_c0: N-[(R)-4'-Phosphopantothenoyl]-L-cysteine carboxy-lyase | H+ + (R)-4'-Phosphopantothenoyl-L-cysteine → CO2 + Phosphopantetheine | cytosol_0 | 4.1.1.36 | Lelliottia_amnigena_S3_bc3__testmultiplegenomes.RAST.CDS.2651 | -
rxn02175_c0: ATP:pantetheine-4'-phosphate adenylyltransferase | ATP + Phosphopantetheine → PPi + Dephospho-CoA | cytosol_0 | 2.7.7.3 | Lelliottia_amnigena_S3_bc3__testmultiplegenomes.RAST.CDS.2656 | -
rxn00100_c0: ATP:dephospho-CoA 3'-phosphotransferase | ATP + Dephospho-CoA → ADP + CoA + H+ | cytosol_0 | 2.7.1.24 | Lelliottia_amnigena_S3_bc3__testmultiplegenomes.RAST.CDS.3261 | -
rxn12512_c0: 4 Phosphopantothenate L cysteine ligase | ATP + L-Cysteine + 4-phosphopantothenate → PPi + AMP + 2 H+ + (R)-4'-Phosphopantothenoyl-L-cysteine | cytosol_0 | 6.3.2.5, 6.3.2.51 | Lelliottia_amnigena_S3_bc3__testmultiplegenomes.RAST.CDS.2651 | -
rxn01790_c0: Pantoate NADP plus 2 oxidoreductase | NADP + Pantoate ⇌ NADPH + H+ + 2-Dehydropantoate | cytosol_0 | 1.1.1.169 | Lelliottia_amnigena_S3_bc3__testmultiplegenomes.RAST.CDS.361 or Lelliottia_amnigena_S3_bc3__testmultiplegenomes.RAST.CDS.3479 or Lelliottia_amnigena_S3_bc3__testmultiplegenomes.RAST.CDS.360 | -
rxn00912_c0: 5 10 Methylenetetrahydrofolate 3 methyl 2 oxobutanoate hydroxymethyltransferase | H2O + 3-Methyl-2-oxobutanoate + 5-10-Methylenetetrahydrofolate ⇌ Tetrahydrofolate + 2-Dehydropantoate | cytosol_0 | 2.1.2.11 | Lelliottia_amnigena_S3_bc3__testmultiplegenomes.RAST.CDS.3297 | -
rxn02128_c0: ATP:pantothenate 4'-phosphotransferase | ATP + Pantetheine → ADP + H+ + Phosphopantetheine | cytosol_0 | 2.7.1.33, 2.7.1.34 | Lelliottia_amnigena_S3_bc3__testmultiplegenomes.RAST.CDS.2752 | -
rxn02186_c0: 2,3-Dihydroxy-3-methylbutanoate:NADP+ oxidoreductase (isomerizing) | NADPH + H+ + ALCTT ⇌ NADP + 2,3-Dihydroxy-isovalerate | cytosol_0 | 1.1.1.86 | Lelliottia_amnigena_S3_bc3__testmultiplegenomes.RAST.CDS.2360 | -
rxn00898_c0: 2,3-Dihydroxy-3-methylbutanoate hydro-lyase | 2,3-Dihydroxy-isovalerate → H2O + 3-Methyl-2-oxobutanoate | cytosol_0 | 4.2.1.9 | Lelliottia_amnigena_S3_bc3__testmultiplegenomes.RAST.CDS.2363 | -
rxn06022_c0: [Acyl-carrier-protein] 4'-pantetheine-phosphohydrolase | H2O + ACP → 2 H+ + Phosphopantetheine + apo-ACP | cytosol_0 | 3.1.4.14 | Lelliottia_amnigena_S3_bc3__testmultiplegenomes.RAST.CDS.3460 | -
rxn06023_c0: CoA:apo-[acyl-carrier-protein] pantetheinephosphotransferase | CoA + apo-ACP ⇌ Adenosine 3-5-bisphosphate + ACP | cytosol_0 | 2.7.8.-, 2.7.8.7 | Lelliottia_amnigena_S3_bc3__testmultiplegenomes.RAST.CDS.1249 | -

Genes: Lelliottia_amnigena_S3_bc3__testmultiplegenomes.RAST.CDS.2651, Lelliottia_amnigena_S3_bc3__testmultiplegenomes.RAST.CDS.2363, Lelliottia_amnigena_S3_bc3__testmultiplegenomes.RAST.CDS.3261, Lelliottia_amnigena_S3_bc3__testmultiplegenomes.RAST.CDS.2656, Lelliottia_amnigena_S3_bc3__testmultiplegenomes.RAST.CDS.3460, Lelliottia_amnigena_S3_bc3__testmultiplegenomes.RAST.CDS.1249, Lelliottia_amnigena_S3_bc3__testmultiplegenomes.RAST.CDS.2752, Lelliottia_amnigena_S3_bc3__testmultiplegenomes.RAST.CDS.361, Lelliottia_amnigena_S3_bc3__testmultiplegenomes.RAST.CDS.3479, Lelliottia_amnigena_S3_bc3__testmultiplegenomes.RAST.CDS.360, Lelliottia_amnigena_S3_bc3__testmultiplegenomes.RAST.CDS.3297, Lelliottia_amnigena_S3_bc3__testmultiplegenomes.RAST.CDS.2360